One subsystem of EMBL GEMs Nitrospira defluvii, a genome-scale metabolic model of Nitrospira defluvii: 20 reactions and 18 genes.
The model file names no subsystems; reactions are grouped by the subsystem or pathway that their identifiers have in BiGG, VMH, KEGG or MetaCyc, so a group may be only a fragment of its pathway.

1. 4-aminobutyrate transaminase, EC 2.6.1.19
   4-Aminobutanoate + 2-Oxoglutarate → L-Glutamate + Succinic semialdehyde  (cytosol)
   Genes: WP_013247084.1

2. N-acetylglutamate synthase, EC 2.3.1.1
   Acetyl-CoA + L-Glutamate → N-Acetyl-L-glutamate + CoA + H+  (cytosol)
   Genes: WP_013249283.1

3. Acetylglutamate kinase, EC 2.7.2.8
   N-Acetyl-L-glutamate + ATP → N-Acetyl-L-glutamyl 5-phosphate + ADP  (cytosol)
   Genes: WP_013246905.1

4. N-acetyl-g-glutamyl-phosphate reductase, EC 1.2.1.38
   N-Acetyl-L-glutamate 5-semialdehyde + NADP+ + Phosphate ⇌ N-Acetyl-L-glutamyl 5-phosphate + H+ + NADPH  (cytosol)
   Genes: WP_013249282.1

5. Acetylornithine transaminase, EC 2.6.1.11
   N2-Acetyl-L-ornithine + 2-Oxoglutarate ⇌ N-Acetyl-L-glutamate 5-semialdehyde + L-Glutamate  (cytosol)
   Genes: WP_013247084.1

6. Glutamate 5-kinase, EC 2.7.2.11
   ATP + L-Glutamate → ADP + L-Glutamate 5-phosphate  (cytosol)
   Genes: WP_013247684.1

7. Glutamate-5-semialdehyde dehydrogenase, EC 1.2.1.41
   L-Glutamate 5-phosphate + H+ + NADPH → L-Glutamate 5-semialdehyde + NADP+ + Phosphate  (cytosol)
   Genes: WP_013248746.1 or WP_013249345.1

8. L-glutamate 5-semialdehyde dehydratase (spontaneous)
   L-Glutamate 5-semialdehyde → 1-Pyrroline-5-carboxylate + H+ + H2O  (cytosol)
   Genes: none (spontaneous)

9. 1-pyrroline-5-carboxylate dehydrogenase, EC 1.5.1.12
   1-Pyrroline-5-carboxylate + 2 H2O + NAD+ → L-Glutamate + H+ + NADH  (cytosol)
   Genes: WP_083817392.1

10. Pyrroline-5-carboxylate reductase, EC 1.5.1.2
   1-Pyrroline-5-carboxylate + 2 H+ + NADPH → NADP+ + L-Proline  (cytosol)
   Genes: WP_013247363.1 or WP_013248213.1

11. Proline dehydrogenase, EC 1.5.99.8
   FAD + L-Proline → 1-Pyrroline-5-carboxylate + FADH2 + H+  (cytosol)
   Genes: WP_083817392.1

12. Pyrroline-5-carboxylate reductase(nadh), EC 1.5.99.8
   1-Pyrroline-5-carboxylate + 2 H+ + NADH → NAD+ + L-Proline  (cytosol)
   Genes: WP_013248213.1

13. Succinate-semialdehyde dehydrogenase (NAD), EC 1.2.1.24
   H2O + NAD+ + Succinic semialdehyde → 2 H+ + NADH + Succinate  (cytosol)
   Genes: WP_013250464.1

14. Succinate-semialdehyde dehydrogenase (NADP), EC 1.2.1.79
   H2O + NADP+ + Succinic semialdehyde → 2 H+ + NADPH + Succinate  (cytosol)
   Genes: WP_013250464.1

15. Carbamoyl-phosphate synthase (glutamine-hydrolysing), EC 6.3.5.5
   2 ATP + L-Glutamine + H2O + Bicarbonate → 2 ADP + Carbamoyl phosphate + L-Glutamate + 2 H+ + Phosphate  (cytosol)
   Genes: WP_013249075.1 or (WP_013249072.1 and WP_013249075.1)

16. Ornithine carbamoyltransferase, EC 2.1.3.3
   Carbamoyl phosphate + Ornithine ⇌ L-Citrulline + H+ + Phosphate  (cytosol)
   Genes: WP_013247085.1

17. Argininosuccinate synthase, EC 6.3.4.5
   L-Aspartate + ATP + L-Citrulline → AMP + N(omega)-(L-Arginino)succinate + H+ + Diphosphate  (cytosol)
   Genes: WP_013247086.1

18. Argininosuccinate lyase, EC 4.3.2.1
   N(omega)-(L-Arginino)succinate ⇌ L-Arginine + Fumarate  (cytosol)
   Genes: WP_013247087.1

19. Arginine decarboxylase, EC 4.1.1.19
   L-Arginine + H+ → Agmatine + CO2  (cytosol)
   Genes: WP_013250463.1

20. Agmatinase, EC 3.5.3.11
   Agmatine + H2O → Putrescine + Urea  (cytosol)
   Genes: WP_013250462.1

Subsystem: Arginine and proline metabolism